L-arginine biosynthesis in Marinicauda salina

Class: Amino-acid biosynthesis. Proteins placed by automatic annotation (unreviewed entries).

Sub-pathway: N(2)-acetyl-L-ornithine from L-glutamate
Step 2 of 4: acetylglutamate kinase (EC 2.7.2.8). Genes: DDZ18_13280 (A0A2U2BR16)
  N-acetyl-L-glutamate + ATP = N-acetyl-L-glutamyl 5-phosphate + ADP [RHEA:14629]
Step 3 of 4: N-acetyl-gamma-glutamyl-phosphate reductase (EC 1.2.1.38). Genes: argC (DDZ18_13285, A0A2U2BQV0)
  N-acetyl-L-glutamate 5-semialdehyde + phosphate + NADP(+) = N-acetyl-L-glutamyl 5-phosphate + NADPH + H(+) [RHEA:21588]
Step 4 of 4: acetylornithine transaminase (EC 2.6.1.11). Genes: argD (DDZ18_04390, A0A2U2BXU5)
  N(2)-acetyl-L-ornithine + 2-oxoglutarate = N-acetyl-L-glutamate 5-semialdehyde + L-glutamate [RHEA:18049]

Sub-pathway: carbamoyl phosphate from bicarbonate
Step 1 of 1: carbamoyl-phosphate synthase (glutamine-hydrolyzing) (EC 6.3.5.5). Genes: carA (DDZ18_09385, A0A2U2BSB9)
  hydrogencarbonate + L-glutamine + 2 ATP + H2O = carbamoyl phosphate + L-glutamate + 2 ADP + phosphate + 2 H(+) [RHEA:18633]
  L-glutamine + H2O = L-glutamate + NH4(+) [RHEA:15889]
Step 1 of 1: carbamoyl-phosphate synthase (glutamine-hydrolyzing) (EC 6.3.5.5); carbamoyl-phosphate synthase (ammonia) (EC 6.3.4.16). Genes: carB (DDZ18_09355, A0A2U2BSB6)
  hydrogencarbonate + L-glutamine + 2 ATP + H2O = carbamoyl phosphate + L-glutamate + 2 ADP + phosphate + 2 H(+) [RHEA:18633]
  hydrogencarbonate + NH4(+) + 2 ATP = carbamoyl phosphate + 2 ADP + phosphate + 2 H(+) [RHEA:18029]

Sub-pathway: L-arginine from L-ornithine and carbamoyl phosphate
Step 2 of 3: argininosuccinate synthase (EC 6.3.4.5). Genes: argG (DDZ18_02300, A0A2U2BWV2)
  L-citrulline + L-aspartate + ATP = 2-(N(omega)-L-arginino)succinate + AMP + diphosphate + H(+) [RHEA:10932]
Step 3 of 3: argininosuccinate lyase (EC 4.3.2.1). Genes: argH (DDZ18_13090, A0A2U2BR19)
  2-(N(omega)-L-arginino)succinate = fumarate + L-arginine [RHEA:24020]

Not placed at a step:
Member: N-acetylornithine carbamoyltransferase (EC 2.1.3.9). Genes: argF' (DDZ18_13275, A0A2U2BQW9)
  N(2)-acetyl-L-ornithine + carbamoyl phosphate = N(2)-acetyl-L-citrulline + phosphate + H(+) [RHEA:18609]
